Organism: Sphingobium indicum BiD32. Proteins placed by automatic annotation (unreviewed entries).

Member: tRNA (guanine(46)-N(7))-methyltransferase (EC 2.1.1.33). Genes: trmB (EBBID32_30590, N1MPR5)
  guanosine(46) in tRNA + S-adenosyl-L-methionine = N(7)-methylguanosine(46) in tRNA + S-adenosyl-L-homocysteine [RHEA:42708]

Pathway: N(7)-methylguanine-tRNA biosynthesis (trna modification) in Sphingobium indicum BiD32.
